A KEGG organism pathway
Organism: Marivirga tractuosa (Prokaryotes > Bacteria > Bacteroidota > Marivirga)
Genes are placed on KEGG's reference pathway by orthology. The organism may not use every step.

Reaction sequence 1
1) Pyruvate + Thiamin diphosphate => 2-(alpha-Hydroxyethyl)thiamine diphosphate. Pyruvate + Thiamin diphosphate <=> 2-(alpha-Hydroxyethyl)thiamine diphosphate + CO2 (R00014, EC 1.2.4.1). Catalysed by pyruvate dehydrogenase E1 component subunit alpha: Ftrac_2510; pyruvate dehydrogenase E1 component subunit beta: Ftrac_0884.
2) 2-(alpha-Hydroxyethyl)thiamine diphosphate + Enzyme N6-(lipoyl)lysine <=> [Dihydrolipoyllysine-residue acetyltransferase] S-acetyldihydrolipoyllysine + Thiamin diphosphate (R03270, EC 1.2.4.1). Catalysed by pyruvate dehydrogenase E1 component subunit alpha: Ftrac_2510; pyruvate dehydrogenase E1 component subunit beta: Ftrac_0884.
3) [Dihydrolipoyllysine-residue acetyltransferase] S-acetyldihydrolipoyllysine => Acetyl-CoA + Enzyme N6-(dihydrolipoyl)lysine. Acetyl-CoA + Enzyme N6-(dihydrolipoyl)lysine <=> CoA + [Dihydrolipoyllysine-residue acetyltransferase] S-acetyldihydrolipoyllysine (R02569, EC 2.3.1.12). Catalysed by pyruvate dehydrogenase E2 component (dihydrolipoyllysine-residue acetyltransferase): Ftrac_0743.
- Alternative to steps 1-3: Pyruvate => Acetyl-CoA. Pyruvate + CoA + NAD+ <=> Acetyl-CoA + CO2 + NADH + H+ (R00209, EC 1.2.1.104). Catalysed by pyruvate dehydrogenase E1 component subunit alpha: Ftrac_2510; pyruvate dehydrogenase E1 component subunit beta: Ftrac_0884; dihydrolipoyl dehydrogenase: Ftrac_0194, Ftrac_1733, Ftrac_3319; pyruvate dehydrogenase E2 component (dihydrolipoyllysine-residue acetyltransferase): Ftrac_0743.
4) Enzyme N6-(dihydrolipoyl)lysine <=> Enzyme N6-(lipoyl)lysine. Enzyme N6-(dihydrolipoyl)lysine + NAD+ <=> Enzyme N6-(lipoyl)lysine + NADH + H+ (R07618, EC 1.8.1.4). Catalysed by dihydrolipoyl dehydrogenase: Ftrac_0194, Ftrac_1733, Ftrac_3319.

Reaction sequence 2
1) Octanoyl-[acp] => [Lipoyl-carrier protein E2]-N6-octanoyl-L-lysine. Octanoyl-[acp] + Lipoyl-carrier protein E2 <=> [Lipoyl-carrier protein E2]-N6-octanoyl-L-lysine + Acyl-carrier protein (R12427, EC 2.3.1.181). Catalysed by lipoyl(octanoyl) transferase: Ftrac_0793.
2) [Lipoyl-carrier protein E2]-N6-octanoyl-L-lysine => Enzyme N6-(dihydrolipoyl)lysine. [Lipoyl-carrier protein E2]-N6-octanoyl-L-lysine + [Fe-S] cluster scaffold protein carrying a [4Fe-4S]2+ cluster + 2 S-Adenosyl-L-methionine + 2 Reduced [2Fe-2S] ferredoxin + 8 H+ <=> Enzyme N6-(dihydrolipoyl)lysine + [Fe-S] cluster scaffold protein + 2 Hydrogen sulfide + 4 Fe2+ + 2 L-Methionine + 2 5'-Deoxyadenosine + 2 Oxidized [2Fe-2S] ferredoxin (R12423, EC 2.8.1.8). Catalysed by lipoyl synthase: Ftrac_2810.
3) From the substrate of step 1: Octanoyl-[acp] => [Glycine cleavage system H]-N6-octanoyl-L-lysine. Octanoyl-[acp] + Glycine cleavage system H <=> [Glycine cleavage system H]-N6-octanoyl-L-lysine + Acyl-carrier protein (R12428, EC 2.3.1.181). Catalysed by lipoyl(octanoyl) transferase: Ftrac_0793.
4) [Glycine cleavage system H]-N6-octanoyl-L-lysine => Dihydrolipoylprotein. [Glycine cleavage system H]-N6-octanoyl-L-lysine + [Fe-S] cluster scaffold protein carrying a [4Fe-4S]2+ cluster + 2 S-Adenosyl-L-methionine + 2 Reduced [2Fe-2S] ferredoxin + 8 H+ <=> Dihydrolipoylprotein + [Fe-S] cluster scaffold protein + 2 Hydrogen sulfide + 4 Fe2+ + 2 L-Methionine + 2 5'-Deoxyadenosine + 2 Oxidized [2Fe-2S] ferredoxin (R12424, EC 2.8.1.8). Catalysed by lipoyl synthase: Ftrac_2810.

Reaction sequence 3
1) Glycine + Lipoylprotein <=> [Protein]-S8-aminomethyldihydrolipoyllysine + CO2 (R03425, EC 1.4.4.2). Catalysed by glycine cleavage system P protein (glycine dehydrogenase): Ftrac_1997.
2) [Protein]-S8-aminomethyldihydrolipoyllysine + Tetrahydrofolate <=> Dihydrolipoylprotein + 5,10-Methylenetetrahydrofolate + Ammonia (R04125, EC 2.1.2.10). Catalysed by glycine cleavage system T protein (aminomethyltransferase): Ftrac_1622.
3) Dihydrolipoylprotein <=> Lipoylprotein. Dihydrolipoylprotein + NAD+ <=> Lipoylprotein + NADH + H+ (R03815, EC 1.8.1.4). Catalysed by dihydrolipoyl dehydrogenase: Ftrac_0194, Ftrac_1733, Ftrac_3319.
4) From the substrate of step 2: Glycine + Tetrahydrofolate => Ammonia + 5,10-Methylenetetrahydrofolate. Glycine + Tetrahydrofolate + NAD+ <=> 5,10-Methylenetetrahydrofolate + Ammonia + CO2 + NADH + H+ (R01221, EC 1.4.1.27). Catalysed by glycine cleavage system P protein (glycine dehydrogenase): Ftrac_1997; dihydrolipoyl dehydrogenase: Ftrac_0194, Ftrac_1733, Ftrac_3319; glycine cleavage system T protein (aminomethyltransferase): Ftrac_1622; glycine cleavage system H protein: Ftrac_3338.

Further reactions
- 2-Oxoglutarate + Thiamin diphosphate => 3-Carboxy-1-hydroxypropyl-ThPP. 2-Oxoglutarate + Thiamin diphosphate <=> 3-Carboxy-1-hydroxypropyl-ThPP + CO2 (R00621, EC 1.2.4.2). Catalysed by 2-oxoglutarate dehydrogenase E1 component: Ftrac_1731.
- 3-Carboxy-1-hydroxypropyl-ThPP + Enzyme N6-(lipoyl)lysine <=> [Dihydrolipoyllysine-residue succinyltransferase] S-succinyldihydrolipoyllysine + Thiamin diphosphate (R03316, EC 1.2.4.2). Catalysed by 2-oxoglutarate dehydrogenase E1 component: Ftrac_1731.
- Links Thiamin diphosphate + 3-Methyl-2-oxobutanoic acid and 2-Methyl-1-hydroxypropyl-ThPP. 3-Methyl-2-oxobutanoic acid + Thiamin diphosphate <=> 2-Methyl-1-hydroxypropyl-ThPP + CO2 (R07599, EC 1.2.4.4). Catalysed by 2-oxoisovalerate dehydrogenase E1 component: Ftrac_2815, Ftrac_1291.
- Links 2-Methyl-1-hydroxypropyl-ThPP + Enzyme N6-(lipoyl)lysine and Thiamin diphosphate + [Dihydrolipoyllysine-residue (2-methylpropanoyl)transferase] S-(2-methylpropanoyl)dihydrolipoyllysine. 2-Methyl-1-hydroxypropyl-ThPP + Enzyme N6-(lipoyl)lysine <=> [Dihydrolipoyllysine-residue (2-methylpropanoyl)transferase] S-(2-methylpropanoyl)dihydrolipoyllysine + Thiamin diphosphate (R07600, EC 1.2.4.4). Catalysed by 2-oxoisovalerate dehydrogenase E1 component: Ftrac_2815, Ftrac_1291.
- Links Thiamin diphosphate + 4-Methyl-2-oxopentanoate and 3-Methyl-1-hydroxybutyl-ThPP. 4-Methyl-2-oxopentanoate + Thiamin diphosphate <=> 3-Methyl-1-hydroxybutyl-ThPP + CO2 (R07601, EC 1.2.4.4). Catalysed by 2-oxoisovalerate dehydrogenase E1 component: Ftrac_2815, Ftrac_1291.
- Links 3-Methyl-1-hydroxybutyl-ThPP + Enzyme N6-(lipoyl)lysine and Thiamin diphosphate + [Dihydrolipoyllysine-residue (2-methylpropanoyl)transferase] S-(3-methylbutanoyl)dihydrolipoyllysine. 3-Methyl-1-hydroxybutyl-ThPP + Enzyme N6-(lipoyl)lysine <=> [Dihydrolipoyllysine-residue (2-methylpropanoyl)transferase] S-(3-methylbutanoyl)dihydrolipoyllysine + Thiamin diphosphate (R07602, EC 1.2.4.4). Catalysed by 2-oxoisovalerate dehydrogenase E1 component: Ftrac_2815, Ftrac_1291.
- Links Thiamin diphosphate + (S)-3-Methyl-2-oxopentanoic acid and 2-Methyl-1-hydroxybutyl-ThPP. (S)-3-Methyl-2-oxopentanoic acid + Thiamin diphosphate <=> 2-Methyl-1-hydroxybutyl-ThPP + CO2 (R07603, EC 1.2.4.4). Catalysed by 2-oxoisovalerate dehydrogenase E1 component: Ftrac_2815, Ftrac_1291.
- Links 2-Methyl-1-hydroxybutyl-ThPP + Enzyme N6-(lipoyl)lysine and Thiamin diphosphate + [Dihydrolipoyllysine-residue (2-methylpropanoyl)transferase] S-(2-methylbutanoyl)dihydrolipoyllysine. 2-Methyl-1-hydroxybutyl-ThPP + Enzyme N6-(lipoyl)lysine <=> [Dihydrolipoyllysine-residue (2-methylpropanoyl)transferase] S-(2-methylbutanoyl)dihydrolipoyllysine + Thiamin diphosphate (R07604, EC 1.2.4.4). Catalysed by 2-oxoisovalerate dehydrogenase E1 component: Ftrac_2815, Ftrac_1291.
- [Dihydrolipoyllysine-residue succinyltransferase] S-glutaryldihydrolipoyllysine => Enzyme N6-(dihydrolipoyl)lysine + Glutaryl-CoA. Glutaryl-CoA + Enzyme N6-(dihydrolipoyl)lysine <=> CoA + [Dihydrolipoyllysine-residue succinyltransferase] S-glutaryldihydrolipoyllysine (R02571, EC 2.3.1.61). Catalysed by 2-oxoglutarate dehydrogenase E2 component (dihydrolipoamide succinyltransferase): Ftrac_1732, Ftrac_0524.
- [Dihydrolipoyllysine-residue succinyltransferase] S-succinyldihydrolipoyllysine => Succinyl-CoA + Enzyme N6-(dihydrolipoyl)lysine. Succinyl-CoA + Enzyme N6-(dihydrolipoyl)lysine <=> CoA + [Dihydrolipoyllysine-residue succinyltransferase] S-succinyldihydrolipoyllysine (R02570, EC 2.3.1.61). Catalysed by 2-oxoglutarate dehydrogenase E2 component (dihydrolipoamide succinyltransferase): Ftrac_1732, Ftrac_0524.

Name of this pathway: Lipoic acid metabolism - Marivirga tractuosa
KEGG pathway mtt00785
Class: Metabolism > Metabolism of cofactors and vitamins

Modules complete in this genome
- Glycine cleavage system (M00621)
- Pyruvate oxidation, pyruvate => acetyl-CoA (M00307)
- Lipoic acid biosynthesis, plants and bacteria, octanoyl-ACP => dihydrolipoyl-E2/H (M00881)
